Pathway: Penicillin and cephalosporin biosynthesis - Salicibibacter kimchii
KEGG pathway rue00311
Organism: Salicibibacter kimchii (Prokaryotes > Bacteria > Bacilli > Salicibibacter)
Projected from a reference pathway through KEGG orthologs, so not all of it need apply to this organism.
Only part of this genome's gene assignments is listed here.
Class: Metabolism > Biosynthesis of other secondary metabolites

Penicillins (Penams) and cephalosporins (cephems) are beta-lactam antibiotics containing 6-aminopenicillanate (6-APA) and 7-aminocephalosporanate (7-ACA) nuclei, respectively. 6-APA and 7-ACA are key intermediates for a variety of semisynthetic penicillin and cephalosporin derivatives. Penicillins are produced only by fungi, while cephalosporins (including cephamycins) are produced by fungi and bacteria. Both antibiotics are synthesized from L-2-aminoadipate, L-cysteine and L-valine through a common pathway. It starts with the condensation of these three amino acids by the non-ribosomal peptide synthetase to form the tripeptide delta-(L-2-aminoadipyl)-L-cysteinyl-D-valine (ACV). The linear ACV tripeptide is then converted to bicyclic isopenicillin N by isopenicillin N synthase, in which the beta-lactam ring is formed. Isopenicillin N is the branch point of penicillin and cephalosporin pathways.

Reactions
  Penicillin => 6-Aminopenicillanate. Penicillin + H2O <=> Carboxylate + 6-Aminopenicillanate (R02170, EC 3.5.1.11). Catalysed by penicillin G amidase: DT065_10695.
